Organism: Brassica oleracea
Source: MapMan bin assignment (PLAZA 5.0)

Bifunctional and pyrophosphorylase (1):
BolC8t52871H

MapMan bin: Carbohydrate metabolism > nucleotide sugar biosynthesis > GDP-L-fucose biosynthesis > salvage biosynthesis
Identifier: 3.13.2.2
Parent bin: Carbohydrate metabolism > nucleotide sugar biosynthesis > GDP-L-fucose biosynthesis
Child terms with annotated genes: Carbohydrate metabolism > nucleotide sugar biosynthesis > GDP-L-fucose biosynthesis > salvage biosynthesis > bifunctional L-fucokinase and GDP-L-fucose pyrophosphorylase (1)
